Organism: Rickettsia aeschlimannii. Proteins placed by automatic annotation (unreviewed entries).

Sub-pathway: isocitrate from oxaloacetate
Step 1 of 2: citrate synthase (unknown stereospecificity) (EC 2.3.3.16); citrate (Si)-synthase (EC 2.3.3.1). Genes: gltA (E9MYW6)
  oxaloacetate + acetyl-CoA + H2O = citrate + CoA + H(+) [RHEA:16845]

Not placed at a step:
Other members. Genes: gltA (E9MYW7), CS (Q0GY61)

Pathway: tricarboxylic acid cycle (carbohydrate metabolism) in Rickettsia aeschlimannii.
